iMK735 (YeastsModels): Transport  Vacuolar
Organism: Yarrowia lipolytica CLIB122
7 reactions.

- CO2 [cytosol] <-> CO2 [vacuole]. CO2 vacuolar transport, no gene assigned.
- D Glucose [cytosol] <-> D Glucose [vacuole]. glucose transport vacuolar, no gene assigned.
- H2O [cytosol] <-> H2O [vacuole]. H2O transport vacuolar, no gene assigned.
- phosphatidylethanolamine yeast specific [cytosol] <-> phosphatidylethanolamine yeast specific [vacuole]. phosphatidylethanolamine vacuolar transport yeast specific, no gene assigned.
- H [cytosol] + Phosphate [cytosol] <-> H [vacuole] + Phosphate [vacuole]. phosphate vacuolar transport via proton symport, no gene assigned.
- phosphatidylserine yeast specific [cytosol] <-> phosphatidylserine yeast specific [vacuole]. phosphatidylserine vacuolar transport yeast specific, no gene assigned.
- H [cytosol] + Trehalose [cytosol] <-> H [vacuole] + Trehalose [vacuole]. trehalose vacuolar transport via proton symport, no gene assigned.